Organism: Davidia involucrata
Source: MapMan bin assignment (PLAZA 5.0)

Genes assigned to this bin (2):
- Dinv26836
- Dinv29999

MapMan bin: Cell cycle organisation > DNA replication > elongation > DNA polymerase alpha complex > catalytic component POLA1
Identifier: 13.2.3.1.1
Parent bin: Cell cycle organisation > DNA replication > elongation > DNA polymerase alpha complex
